A KEGG organism pathway
Organism: Glycine soja (wild soybean) (Eukaryotes > Plants > Eudicots > Pea family)
The steps and any description are KEGG's general ones. This genome's genes are matched to them by orthology.

Reaction sequence 1:
1. Uracil <=> 5,6-Dihydrouracil. 5,6-Dihydrouracil + NADP+ <=> Uracil + NADPH + H+ (R00978, EC 1.3.1.2). Catalysed by dihydropyrimidine dehydrogenase (NADP+): 114368747, 114418704.
2. 5,6-Dihydrouracil <=> 3-Ureidopropionate. 5,6-Dihydrouracil + H2O <=> 3-Ureidopropionate (R02269, EC 3.5.2.2). Catalysed by dihydropyrimidinase: 114383132, 114387875, 114401193.
3. 3-Ureidopropionate <=> beta-Alanine. 3-Ureidopropionate + H2O <=> beta-Alanine + CO2 + Ammonia (R00905, EC 3.5.1.6). Catalysed by beta-ureidopropionase: 114419415.
4. New starting compound: Thymine => (R)-5,6-Dihydrothymine. (R)-5,6-Dihydrothymine + NADP+ <=> Thymine + NADPH + H+ (R01415, EC 1.3.1.2). Catalysed by dihydropyrimidine dehydrogenase (NADP+): 114368747, 114418704.
5. (R)-5,6-Dihydrothymine => (R)-3-Ureidoisobutyrate. (R)-5,6-Dihydrothymine + H2O <=> (R)-3-Ureidoisobutyrate (R03055, EC 3.5.2.2). Catalysed by dihydropyrimidinase: 114383132, 114387875, 114401193.
6. (R)-3-Ureidoisobutyrate => (R)-3-Amino-2-methylpropanoate. (R)-3-Ureidoisobutyrate + H2O <=> (R)-3-Amino-2-methylpropanoate + CO2 + Ammonia (R04666, EC 3.5.1.6). Catalysed by beta-ureidopropionase: 114419415.

Reaction sequence 2:
1. Propanoyl-CoA <=> Propenoyl-CoA. Propanoyl-CoA + Oxygen <=> Propenoyl-CoA + Hydrogen peroxide (R12356, EC 1.3.3.6). Catalysed by acyl-CoA oxidase: 114376396, 114380189, 114383859, 114397501, 114406119, 114412191, 114413129, 114417151, 114419079, 114423539.
2. Propenoyl-CoA <=> 3-Hydroxypropionyl-CoA. 3-Hydroxypropionyl-CoA <=> Propenoyl-CoA + H2O (R03045, EC 4.2.1.17). Catalysed by enoyl-CoA hydratase: 114419959.
3. 3-Hydroxypropionyl-CoA <=> 3-Hydroxypropanoate. 3-Hydroxypropanoate + CoA <=> 3-Hydroxypropionyl-CoA + H2O (R03158, EC 3.1.2.4). Catalysed by 3-hydroxyisobutyryl-CoA hydrolase: 114383008, 114389044, 114390644, 114393335, 114396723, 114406555, 114413600, 114421179, 114423344.
4. 3-Hydroxypropanoate <=> 3-Oxopropanoate. 3-Hydroxypropanoate + NAD+ <=> 3-Oxopropanoate + NADH + H+ (R01608, EC 1.1.1.59). Catalysed by 3-hydroxyisobutyrate/3-hydroxypropionate dehydrogenase: 114367182, 114386757.
5. 3-Oxopropanoate => Acetyl-CoA. 3-Oxopropanoate + CoA + NAD+ <=> Acetyl-CoA + CO2 + NADH + H+ (R00705, EC 1.2.1.18, 1.2.1.27). Catalysed by malonate-semialdehyde dehydrogenase (acetylating) / methylmalonate-semialdehyde dehydrogenase: 114388180, 114419427, 114421362, 114423044. Alternatively: 3-Oxopropanoate + CoA + NADP+ <=> Acetyl-CoA + CO2 + NADPH + H+ (R00706, EC 1.2.1.18). Catalysed by malonate-semialdehyde dehydrogenase (acetylating) / methylmalonate-semialdehyde dehydrogenase: 114388180, 114419427, 114421362, 114423044.

Further reactions:
- beta-Alanine => Pantothenate. ATP + (R)-Pantoate + beta-Alanine <=> AMP + Diphosphate + Pantothenate (R02473, EC 6.3.2.1). Catalysed by pantoate--beta-alanine ligase: 114394582, 114424256.
- L-Aspartate => beta-Alanine. L-Aspartate <=> beta-Alanine + CO2 (R00489, EC 4.1.1.15). Catalysed by glutamate decarboxylase: 114368724, 114382583, 114384284, 114390426, 114395982, 114397815, 114423383, 114423902, 114424358.
- Malonyl-CoA => Acetyl-CoA. Malonyl-CoA <=> Acetyl-CoA + CO2 (R00233, EC 4.1.1.9). Catalysed by malonyl-CoA decarboxylase: 114367872, 114387835.
- Spermine => Spermidine + 3-Aminopropanal. Spermine + Oxygen + H2O <=> Spermidine + 3-Aminopropanal + Hydrogen peroxide (R09076, EC 1.5.3.16, 1.5.3.17). Catalysed by spermine oxidase: 114368651, 114381343, 114388459, 114392638; polyamine oxidase: 114369377, 114370240, 114387236; polyamine oxidase: 114382235, 114384726, 114385073, 114396367, 114396607, 114397655, 114401509, 114423310.
- 3-Aminopropanal => beta-Alanine. 3-Aminopropanal + NAD+ + H2O <=> beta-Alanine + NADH + H+ (R00904, EC 1.2.1.3). Catalysed by aldehyde dehydrogenase (NAD+): 114372871, 114374306, 114375692, 114379111, 114380160, 114380766, 114381773, 114383616, 114386778, 114389384, 114393880, 114396613, 114409982, 114410409, 114415421, 114416464, 114420931, 114423167; aldehyde dehydrogenase family 7 member A1: 114367858, 114386830.
- Spermidine => 1,3-Diaminopropane + 4-Aminobutyraldehyde. Spermidine + Oxygen + H2O <=> 1,3-Diaminopropane + 4-Aminobutyraldehyde + Hydrogen peroxide (R01914, EC 1.5.3.14). Catalysed by polyamine oxidase: 114369377, 114370240, 114387236.
- 4-Aminobutyraldehyde => 4-Aminobutanoate. 4-Aminobutyraldehyde + NAD+ + H2O <=> 4-Aminobutanoate + NADH + H+ (R02549, EC 1.2.1.3). Catalysed by aldehyde dehydrogenase (NAD+): 114372871, 114374306, 114375692, 114379111, 114380160, 114380766, 114381773, 114383616, 114386778, 114389384, 114393880, 114396613, 114409982, 114410409, 114415421, 114416464, 114420931, 114423167; aldehyde dehydrogenase family 7 member A1: 114367858, 114386830.
- 1,3-Diaminopropane => 3-Aminopropanal. 1,3-Diaminopropane + Oxygen + H2O <=> 3-Aminopropanal + Ammonia + Hydrogen peroxide (R03139, EC 1.4.3.21). Catalysed by primary-amine oxidase: 114369567, 114370619, 114380636, 114387446, 114387645, 114393439, 114394257, 114395655, 114402241, 114402291, 114402704, 114403012, 114412254, 114416416, 114423112.
- Spermidine => 3-Aminopropanal. Spermidine + Oxygen + H2O <=> Putrescine + 3-Aminopropanal + Hydrogen peroxide (R09077, EC 1.5.3.17). Catalysed by polyamine oxidase: 114382235, 114384726, 114385073, 114396367, 114396607, 114397655, 114401509, 114423310.

The pathway described above: beta-Alanine metabolism - Glycine soja (wild soybean)
KEGG pathway gsj00410
Class: Metabolism > Metabolism of other amino acids

Modules complete in this genome:
- Pyrimidine degradation, uracil => beta-alanine, thymine => 3-aminoisobutanoate (M00046)
